Fatty Acid Metabolism in Weissella jogaejeotgali FOL01
Subsystem of EMBL GEMs Weissella jogaejeotgali FOL01, a genome-scale metabolic model of Weissella jogaejeotgali FOL01. It holds 3 reactions.
The model file names no subsystems; reactions are grouped by the subsystem or pathway that their identifiers have in BiGG, VMH, KEGG or MetaCyc, so a group may be only a fragment of its pathway.

- H+ + NADPH + O2 + Palmitoyl-CoA (n-C16:0CoA) -> 2 H2O + Hexadecenoyl-CoA (n-C16:1CoA) + NADP+ in the cytosol. Palmitoyl CoA desaturase  n C160CoA   n C161CoA (EC 1.14.19.1), no gene assigned.
- ATP + 9 CoA + 7 FAD + 8 H2O + 8 NAD+ + Octadecenoate (n-C18:1) -> 9 Acetyl-CoA + AMP + 7 FADH2 + 8 H+ + 8 NADH + Diphosphate in the cytosol. FAO10, no gene assigned.
- ATP + 9 CoA + 8 FAD + 8 H2O + 8 NAD+ + Octadecanoate (n-C18:0) -> 9 Acetyl-CoA + AMP + 8 FADH2 + 8 H+ + 8 NADH + Diphosphate in the cytosol. Fatty acid oxidation (octadecanoate), no gene assigned.